One subsystem of 52773.3 (emmamglass/Bacterial_Pathogens_GENRE_Database), a genome-scale metabolic model of Schaalia meyeri: 16 reactions and 7 genes.
The model file names no subsystems; reactions are grouped by the subsystem or pathway that their identifiers have in BiGG, VMH, KEGG or MetaCyc, so a group may be only a fragment of its pathway.
Identifiers like amy:ADJ76_03960 are KEGG genes, often of other species, which seem to stand in for this genome's matching genes.

1. Propionyl-Coa Carboxylase, EC 6.4.1.3
   ATP + Propionyl-CoA + H2CO3 → D-methylmalonyl-CoA + ADP + Phosphate + H+  (cytosol)
   Genes: amy:ADJ76_03960 or amy:ADJ76_03965

2. Unsaturated Acyl-Coa Hydratase, EC 4.2.1.17
   2-methyl-3-hydroxy-butyryl-CoA ⇌ Tiglyl-CoA + H2O  (cytosol)
   Genes: dex:HWD60_13890

3. 2-Methylbutanoyl-Coa:(Acceptor) Oxidoreductase, EC 1.3.8.1, 1.3.99.12, 1.3.99.3
   2-Methylbutyryl-CoA + A ⇌ Tiglyl-CoA + AH2  (cytosol)
   Genes: fnu:FN1424

4. 2-methylpropanoyl-CoA:(acceptor) 2,3-oxidoreductase, EC 1.3.8.1, 1.3.99.-, 1.3.99.12
   Isobutyryl-CoA + A ⇌ Methacrylyl-CoA + AH2  (cytosol)
   Genes: fnu:FN1424

5. (S)-3-Hydroxyisobutyryl-CoA hydro-lyase, EC 4.2.1.17
   Methacrylyl-CoA + H2O ⇌ (S)-3-Hydroxyisobutyryl-CoA  (cytosol)
   Genes: dex:HWD60_13890

6. Isovaleryl-Coa Dehydrogenase, EC 1.3.8.4, 1.3.99.10, 1.3.99.3
   Isovaleryl-CoA + FAD ⇌ FADH2 + Dimethylacryloyl-CoA  (cytosol)
   Genes: fsl:EJO69_04790

7. Enoyl-Coa Hydratase, 3-Hydroxyisovaleryl-Coa Forming, EC 4.2.1.17
   Dimethylacryloyl-CoA + H2O ⇌ 3-Hydroxyisovaleryl-CoA  (cytosol)
   Genes: dex:HWD60_13890

8. Valine Transaminase, EC 2.6.1.42, 2.6.1.6
   2-Oxoglutarate + L-Valine ⇌ L-Glutamate + 3-Methyl-2-oxobutanoate  (cytosol)
   Genes: amy:ADJ76_04665

9. Isoleucine Transaminase, EC 2.6.1.42
   2-Oxoglutarate + L-Isoleucine ⇌ L-Glutamate + 3MOP  (cytosol)
   Genes: amy:ADJ76_04665

10. BRANCHED-CHAINAMINOTRANSFERLEU-RXN, EC 2.6.1.42, 2.6.1.6, 2.6.1.67
   L-Leucine + 2-Oxoglutarate ⇌ L-Glutamate + 4MOP  (cytosol)
   Genes: amy:ADJ76_04665

11. 3-methyl-2-oxobutanoate dehydrogenase, 4-Methyl-2-oxopentanoate transforming, EC 1.2.4.4
   4MOP + TPP + H+ ⇌ 3-Methyl-1-hydroxybutyl-TPP + CO2  (cytosol)
   Genes: amy:ADJ76_05905

12. rxn07433, EC 1.2.4.4
   Lipoamide + 3-Methyl-1-hydroxybutyl-TPP ⇌ S-(3-Methylbutanoyl)-dihydrolipoamide-E + TPP + H+  (cytosol)
   Genes: amy:ADJ76_05905

13. rxn07435, EC 1.2.4.4
   2-Methyl-1-hydroxybutyl-TPP + Lipoamide ⇌ S-(2-Methylbutanoyl)-dihydrolipoamide-E + TPP + H+  (cytosol)
   Genes: amy:ADJ76_05905

14. 3-methyl-2-oxobutanoate dehydrogenase, 3-Methyl-2-oxopentanoate transforming, EC 1.2.4.4
   TPP + H+ + 3MOP ⇌ CO2 + 2-Methyl-1-hydroxybutyl-TPP  (cytosol)
   Genes: amy:ADJ76_05905

15. 3-methyl-2-oxobutanoate dehydrogenase, 2-Methyl-1-hydroxypropyl-ThPP transforming, EC 1.2.4.4
   2-Methyl-1-hydroxypropyl-TPP + Lipoamide ⇌ TPP + S-(2-Methylpropionyl)-dihydrolipoamide  (cytosol)
   Genes: amy:ADJ76_05905

16. 3-methyl-2-oxobutanoate dehydrogenase, EC 1.2.4.4
   TPP + H+ + 3-Methyl-2-oxobutanoate ⇌ CO2 + 2-Methyl-1-hydroxypropyl-TPP  (cytosol)
   Genes: amy:ADJ76_05905

Subsystem: Valine, leucine and isoleucine degradation